Pathway: isoprenoid metabolic pathway
Species: Chlorocebus sabaeus
Database: Rat Genome Database Pathway Ontology annotations
Description: Those metabolic reactions involved in the synthesis, utilization and/or degradation of isoprenoids or terpenoids - a large class of organic biomolecules. Isoprenoids are precursors of sterols such as cholesterol and its derivatives and also of non-sterol molecules, many of which are used in the post-translational modification of proteins. Plant isoprenoids are among the most commonly found and have a broad range of uses and applications in plants and beyond.
Identifier: PW:0000248
Parent terms: is a lipid metabolic pathway
Child terms with annotated genes: isoprenoid biosynthetic pathway (46); steroid metabolic pathway (60)
Evidence codes: ISO sequence orthology

Genes annotated directly (1):
- AKR1C3 (aldo-keto reductase family 1 member C3): ISO PMID:4392955

Further genes annotated to more specific terms (60):
- ACAT2 (acetyl-CoA acetyltransferase 2)
- ACOX2 (acyl-CoA oxidase 2)
- AKR1C4 (aldo-keto reductase family 1 member C4)
- AKR1D1 (aldo-keto reductase family 1 member D1)
- AMACR (alpha-methylacyl-CoA racemase)
- BAAT (bile acid-CoA:amino acid N-acyltransferase)
- CH25H (cholesterol 25-hydroxylase)
- CYP11A1 (cytochrome P450 family 11 subfamily A member 1)
- CYP11B1 (cytochrome P450 family 11 subfamily B member 1)
- CYP11B2 (cytochrome P450 family 11 subfamily B member 2)
- CYP17A1 (cytochrome P450 family 17 subfamily A member 1)
- CYP19A1 (cytochrome P450 family 19 subfamily A member 1)
- CYP21A2 (cytochrome P450 family 21 subfamily A member 2)
- CYP27A1 (cytochrome P450 family 27 subfamily A member 1)
- CYP39A1 (cytochrome P450 family 39 subfamily A member 1)
- CYP46A1 (cytochrome P450 family 46 subfamily A member 1)
- CYP51A1 (cytochrome P450 family 51 subfamily A member 1)
- CYP7A1 (cytochrome P450 family 7 subfamily A member 1)
- CYP7B1 (cytochrome P450 family 7 subfamily B member 1)
- CYP8B1 (cytochrome P450 family 8 subfamily B member 1)
- DHCR24 (24-dehydrocholesterol reductase)
- DHCR7 (7-dehydrocholesterol reductase)
- EBP (EBP cholestenol delta-isomerase)
- FDFT1 (farnesyl-diphosphate farnesyltransferase 1)
- FDPS (farnesyl diphosphate synthase)
- FDX1 (ferredoxin 1)
- FDXR (ferredoxin reductase)
- GGPS1 (geranylgeranyl diphosphate synthase 1)
- HMGCR (3-hydroxy-3-methylglutaryl-CoA reductase)
- HMGCS1 (3-hydroxy-3-methylglutaryl-CoA synthase 1)
- HSD11B1 (hydroxysteroid 11-beta dehydrogenase 1)
- HSD11B2 (hydroxysteroid 11-beta dehydrogenase 2)
- HSD17B1 (hydroxysteroid 17-beta dehydrogenase 1)
- HSD17B2 (hydroxysteroid 17-beta dehydrogenase 2)
- HSD17B3 (hydroxysteroid 17-beta dehydrogenase 3)
- HSD17B4 (hydroxysteroid 17-beta dehydrogenase 4)
- HSD17B7 (hydroxysteroid 17-beta dehydrogenase 7)
- HSD3B7 (hydroxy-delta-5-steroid dehydrogenase, 3 beta- and steroid delta-isomerase 7)
- IDI1 (isopentenyl-diphosphate delta isomerase 1)
- LBR (lamin B receptor)
- LIPA (lipase A, lysosomal acid type)
- LSS (lanosterol synthase)
- MSMO1 (methylsterol monooxygenase 1)
- MVD (mevalonate diphosphate decarboxylase)
- MVK (mevalonate kinase)
- NSDHL (NAD(P) dependent 3-beta-hydroxysteroid dehydrogenase NSDHL)
- PMVK (phosphomevalonate kinase)
- POR (cytochrome p450 oxidoreductase)
- SC5D (sterol-C5-desaturase)
- SCP2 (sterol carrier protein 2)
- SLC27A5 (solute carrier family 27 member 5)
- SOAT1 (sterol O-acyltransferase 1)
- SQLE (squalene epoxidase)
- SRD5A1 (steroid 5 alpha-reductase 1)
- SRD5A2 (steroid 5 alpha-reductase 2)
- STAR (steroidogenic acute regulatory protein)
- STS (steroid sulfatase)
- SULT1E1 (sulfotransferase family 1E member 1)
- SULT2A1 (sulfotransferase family 2A member 1)
- TM7SF2 (transmembrane 7 superfamily member 2)
